Organism: Camarhynchus parvulus. Proteins placed by automatic annotation (unreviewed entries).

Sub-pathway: XMP from IMP
Step 1 of 1: IMP dehydrogenase (EC 1.1.1.205). Genes: IMPDH2 (A0A8C3N1F6), IMPDH (A0A8C3NGX7)
  IMP + NAD(+) + H2O = XMP + NADH + H(+) [RHEA:11708]

Pathway: XMP biosynthesis via de novo pathway (purine metabolism) in Camarhynchus parvulus.
